Alanine and aspartate metabolism in Bacteroides uniformis ERR2221281
Subsystem of AGORA2 Bacteroides uniformis ERR2221281, a genome-scale metabolic model of Bacteroides uniformis ERR2221281, version 2.01. It holds 8 reactions and 11 genes.

reaction | equation | compartment | EC | gene rule | PMID
ALAD_R: Alanine dehydrogenase (EC 1.4.1.1) | L-alanine + H2O + NAD+ <-> H+ + NADH + Ammonium + Pyruvate | cytosol | 1.4.1.1 | ERR2221281.contigs.RAST.CDS.2826 | -
ALAR: Alanine Racemase | L-alanine <-> D-alanine | cytosol | 5.1.1.1 | ERR2221281.contigs.RAST.CDS.3087 | -
ALAALA: D-alanine--D-alanine ligase (EC 6.3.2.4) | 2 D-alanine + ATP -> ADP + D-Alanyl-D-alanine + H+ + phosphate | cytosol | 6.3.2.4 | - | -
ARGSS: Argininosuccinate Synthase | L-aspartate + ATP + L-citrulline -> AMP + N(omega)-(L-Arginino)succinate + H+ + Diphosphate | cytosol | 6.3.4.5 | ERR2221281.contigs.RAST.CDS.2641 | -
ARGSL: Argininosuccinate Lyase | N(omega)-(L-Arginino)succinate <-> L-arginine + Fumarate | cytosol | 4.3.2.1 | ERR2221281.contigs.RAST.CDS.112 | -
ASNS1: Asparagine Synthase (Glutamine-Hydrolysing) | L-aspartate + ATP + L-glutamine + H2O -> AMP + L-asparagine + L-glutamate + H+ + Diphosphate | cytosol | 6.3.5.4 | ERR2221281.contigs.RAST.CDS.970 or ERR2221281.contigs.RAST.CDS.1110 | -
ASPTA: Aspartate Transaminase | 2-Oxoglutarate + L-aspartate <-> L-glutamate + Oxaloacetate | cytosol | 2.6.1.1 | ERR2221281.contigs.RAST.CDS.829 or ERR2221281.contigs.RAST.CDS.2065 or ERR2221281.contigs.RAST.CDS.1837 or ERR2221281.contigs.RAST.CDS.266 | -
ASNS2: asparagine synthetase | L-aspartate + ATP + Ammonium -> AMP + L-asparagine + H+ + Diphosphate | cytosol | 6.3.1.1 | ERR2221281.contigs.RAST.CDS.676 | -